Lipoprotein biosynthesis (diacylglyceryl transfer) in Vagococcus hydrophili

Class: Protein modification. Proteins placed by automatic annotation (unreviewed entries).

Member: phosphatidylglycerol--prolipoprotein diacylglyceryl transferase (EC 2.5.1.145). Genes: lgt (G7082_00625, A0A6G8AQ55)
  L-cysteinyl-[prolipoprotein] + a 1,2-diacyl-sn-glycero-3-phospho-(1'-sn-glycerol) = an S-1,2-diacyl-sn-glyceryl-L-cysteinyl-[prolipoprotein] + sn-glycerol 1-phosphate + H(+) [RHEA:56712]
